A KEGG organism pathway
Organism: Leclercia pneumoniae (Prokaryotes > Bacteria > Enterobacteria > Leclercia)
The steps and any description are KEGG's general ones. This genome's genes are matched to them by orthology.
Only part of this genome's gene assignments is listed here.

## Genes
xthA (KQ929_11795): exodeoxyribonuclease III [K01142; EC 3.1.11.2]
nfo (KQ929_06405): deoxyribonuclease IV [K01151; EC 3.1.21.2]
tag (KQ929_19680): DNA-3-methyladenine glycosylase I [K01246; EC 3.2.2.20]
alkA (KQ929_06830): DNA-3-methyladenine glycosylase II [K01247; EC 3.2.2.21]
ligA (KQ929_05530): DNA ligase (NAD+) [K01972; EC 6.5.1.2]
polA (KQ929_20825): DNA polymerase I [K02335; EC 2.7.7.7]
mutY (KQ929_03125): A/G-specific adenine glycosylase [K03575; EC 3.2.2.31]
ung (KQ929_04885): uracil-DNA glycosylase [K03648; EC 3.2.2.27]
mug (KQ929_02635): double-stranded uracil-DNA glycosylase [K03649; EC 3.2.2.28]
recJ (KQ929_03530): single-stranded-DNA-specific exonuclease [K07462; EC 3.1.-.-]
mutM (KQ929_20040): formamidopyrimidine-DNA glycosylase [K10563; EC 3.2.2.23, 4.2.99.18]
nth (KQ929_11145): endonuclease III [K10773; EC 3.2.2.-, 4.2.99.18]

Name of this pathway: Base excision repair - Leclercia pneumoniae
KEGG pathway lpnu03410
Class: Genetic Information Processing > Replication and repair

Base excision repair (BER) is the predominant DNA damage repair pathway for the processing of small base lesions, derived from oxidation and alkylation damages. BER is normally defined as DNA repair initiated by lesion-specific DNA glycosylases and completed by either of the two sub-pathways: short-patch BER where only one nucleotide is replaced and long-patch BER where 2-13 nucleotides are replaced. Each sub-pathway of BER relies on the formation of protein complexes that assemble at the site of the DNA lesion and facilitate repair in a coordinated fashion. This process of complex formation appears to provide an increase in specificity and efficiency to the BER pathway, thereby facilitating the maintenance of genome integrity by preventing the accumulation of highly toxic repair intermediates.
